Valine, leucine and isoleucine degradation in Alicyclobacillus contaminans DSM 17975
Subsystem of EMBL GEMs Alicyclobacillus contaminans DSM 17975, a genome-scale metabolic model of Alicyclobacillus contaminans DSM 17975. It holds 7 reactions and 13 genes.
The model file names no subsystems; reactions are grouped by the subsystem or pathway that their identifiers have in BiGG, VMH, KEGG or MetaCyc, so a group may be only a fragment of its pathway.

1. 3-hydroxyacyl-CoA dehydratase (3-hydroxyisobutyryl-CoA) (mitochondria), EC 4.2.1.17
   H2O + 2-Methylprop-2-enoyl-CoA -> (S)-3-Hydroxyisobutyryl-CoA  (cytosol)

2. 2 Methylprop 2 enoyl CoA  2 Methylbut 2 enoyl CoA, EC 4.2.1.17
   H2O + Trans-2-Methylbut-2-enoyl-CoA <-> (S)-3-Hydroxy-2-methylbutyryl-CoA  (cytosol)
   Genes: WP_035486726.1 or WP_084171600.1

3. 3 hydroxyacyl CoA dehydrogenase  2 Methylacetoacetyl CoA, EC 1.1.1.35
   Nicotinamide adenine dinucleotide + (S)-3-Hydroxy-2-methylbutyryl-CoA <-> H+ + Nicotinamide adenine dinucleotide - reduced + 2-Methyl-3-acetoacetyl-CoA  (cytosol)
   Genes: WP_026973978.1

4. 2-Methylacetyl-CoA thiolase, EC 2.3.1.9
   Coenzyme A + 2-Methyl-3-acetoacetyl-CoA -> Acetyl-CoA + Propanoyl-CoA  (cytosol)
   Genes: WP_026973979.1 or WP_026974260.1

5. 2-oxoisovalerate dehydrogenase (acylating; 4-methyl-2-oxopentaoate), EC 1.2.1.25
   4-Methyl-2-oxopentanoate + Coenzyme A + Nicotinamide adenine dinucleotide -> CO2 + Nicotinamide adenine dinucleotide - reduced + Isovaleryl-CoA  (cytosol)
   Genes: (WP_026974852.1 and WP_026974853.1 and WP_026974855.1 and WP_051322114.1) or (WP_026975827.1 and WP_026975831.1 and WP_026975832.1 and WP_051322343.1)

6. 2-oxoisovalerate dehydrogenase (acylating; 3-methyl-2-oxobutanoate), EC 1.2.1.25
   3-Methyl-2-oxobutanoate + Coenzyme A + Nicotinamide adenine dinucleotide -> CO2 + Nicotinamide adenine dinucleotide - reduced + Isobutyryl-CoA  (cytosol)
   Genes: (WP_026974852.1 and WP_026974853.1 and WP_026974855.1 and WP_051322114.1) or (WP_026975827.1 and WP_026975831.1 and WP_026975832.1 and WP_051322343.1)

7. 2-oxoisovalerate dehydrogenase (acylating; 3-methyl-2-oxopentanoate), EC 1.2.1.25
   (S)-3-Methyl-2-oxopentanoate + Coenzyme A + Nicotinamide adenine dinucleotide -> CO2 + Nicotinamide adenine dinucleotide - reduced + 2-Methylbutanoyl-CoA  (cytosol)
   Genes: (WP_026974852.1 and WP_026974853.1 and WP_026974855.1 and WP_051322114.1) or (WP_026975827.1 and WP_026975831.1 and WP_026975832.1 and WP_051322343.1)